Organism: Homo sapiens

Components:
- MED19 (Mediator of RNA polymerase II transcription subunit 19, UniProt A0JLT2)
- MED7 (Mediator of RNA polymerase II transcription subunit 7, UniProt O43513)
- MED14 (Mediator of RNA polymerase II transcription subunit 14, UniProt O60244)
- MED6 (Mediator of RNA polymerase II transcription subunit 6, UniProt O75586)
- CCNC (Cyclin-C, UniProt P24863)
- CDK8 (Cyclin-dependent kinase 8, UniProt P49336)
- ILK (Scaffold protein ILK, UniProt Q13418)
- MED21 (Mediator of RNA polymerase II transcription subunit 21, UniProt Q13503)
- RSU1 (Ras suppressor protein 1, UniProt Q15404)
- MED22 (Mediator of RNA polymerase II transcription subunit 22, UniProt Q15528)
- MED1 (Mediator of RNA polymerase II transcription subunit 1, UniProt Q15648)
- PDZK1 (Na(+)/H(+) exchange regulatory cofactor NHE-RF3, UniProt Q5T2W1)
- MED27 (Mediator of RNA polymerase II transcription subunit 27, UniProt Q6P2C8)
- MED25 (Mediator of RNA polymerase II transcription subunit 25, UniProt Q71SY5)
- MED12 (Mediator of RNA polymerase II transcription subunit 12, UniProt Q93074)
- MED30 (Mediator of RNA polymerase II transcription subunit 30, UniProt Q96HR3)
- CCDC138 (Coiled-coil domain-containing protein 138, UniProt Q96M89)
- MED15 (Mediator of RNA polymerase II transcription subunit 15, UniProt Q96RN5)
- MED18 (Mediator of RNA polymerase II transcription subunit 18, UniProt Q9BUE0)
- CDK19 (Cyclin-dependent kinase 19, UniProt Q9BWU1)
- MED28 (Mediator of RNA polymerase II transcription subunit 28, UniProt Q9H204)
- MED4 (Mediator of RNA polymerase II transcription subunit 4, UniProt Q9NPJ6)
- MED17 (Mediator of RNA polymerase II transcription subunit 17, UniProt Q9NVC6)
- MED9 (Mediator of RNA polymerase II transcription subunit 9, UniProt Q9NWA0)
- MED13 (Mediator of RNA polymerase II transcription subunit 13, UniProt Q9UHV7)
- MED23 (Mediator of RNA polymerase II transcription subunit 23, UniProt Q9ULK4)
- MED31 (Mediator of RNA polymerase II transcription subunit 31, UniProt Q9Y3C7)

Evidence: machine learning method evidence used in automatic assertion (ECO:0008004)

Complex: Predicted complex CCDC138-CCNC-CDK19-CDK8 and others
Complex Portal accession: CPX-26233